Arginine and proline metabolism in Anabaena sp. 90
Subsystem of KBase model GCF_000312705.1, a genome-scale metabolic model of Anabaena sp. 90. It holds 19 reactions and 16 genes.
The model file names no subsystems; reactions are grouped by the subsystem or pathway that their identifiers have in BiGG, VMH, KEGG or MetaCyc, so a group may be only a fragment of its pathway.

1. Proline dehydrogenase (rxn09188_c0), EC 1.5.99.8
   FAD + L-Proline <=> FADH2 + 1-Pyrroline-5-carboxylate  (cytosol)
   Genes: ANA_RS13820

2. L-Proline:NADP+ 5-oxidoreductase (rxn00931_c0), EC 1.5.1.2
   NADP + L-Proline <=> NADPH + 2 H+ + 1-Pyrroline-5-carboxylate  (cytosol)
   Genes: ANA_RS03105

3. L-Proline:NAD+ 5-oxidoreductase (rxn00929_c0), EC 1.5.1.2
   NAD + L-Proline <=> NADH + 2 H+ + 1-Pyrroline-5-carboxylate  (cytosol)
   Genes: ANA_RS03105

4. N2-Acetyl-L-ornithine:2-oxoglutarate aminotransferase (rxn01637_c0), EC 2.6.1.11
   2-Oxoglutarate + N-Acetylornithine <=> L-Glutamate + 2-Acetamido-5-oxopentanoate  (cytosol)
   Genes: ANA_RS04950

5. ATP:L-glutamate 5-phosphotransferase (rxn00179_c0), EC 2.7.2.11
   ATP + L-Glutamate <=> ADP + L-Glutamyl 5-phosphate  (cytosol)
   Genes: ANA_RS02435

6. L-glutamate-5-semialdehyde:NADP+ 5-oxidoreductase (phosphorylating) (rxn02373_c0), EC 1.2.1.41
   NADPH + H+ + L-Glutamyl 5-phosphate => NADP + Phosphate + L-Glutamate5-semialdehyde  (cytosol)
   Genes: ANA_RS06285 and ANA_RS14190

7. L-glutamate 5-semialdehyde dehydratase (spontaneous) (rxn02374_c0)
   L-Glutamate5-semialdehyde => H2O + H+ + 1-Pyrroline-5-carboxylate  (cytosol)

8. L-Glutamate 5-semialdehyde:NAD+ oxidoreductase (rxn00183_c0), EC 1.2.1.88, 1.5.1.12
   H2O + NAD + L-Glutamate5-semialdehyde => NADH + L-Glutamate + 2 H+  (cytosol)
   Genes: ANA_RS13820

9. Acetyl-CoA:L-glutamate N-acetyltransferase (rxn00192_c0), EC 2.3.1.1
   Acetyl-CoA + L-Glutamate => CoA + H+ + N-Acetyl-L-glutamate  (cytosol)
   Genes: ANA_RS12100

10. N2-Acetyl-L-ornithine:L-glutamate N-acetyltransferase (rxn01636_c0), EC 2.3.1.35
   L-Glutamate + N-Acetylornithine <=> Ornithine + N-Acetyl-L-glutamate  (cytosol)
   Genes: ANA_RS12100

11. Carbamoyl-phosphate:L-ornithine carbamoyltransferase (rxn01019_c0), EC 2.1.3.3
   Ornithine + Carbamoylphosphate => Phosphate + H+ + Citrulline  (cytosol)
   Genes: ANA_RS14700

12. ATP:N-acetyl-L-glutamate 5-phosphotransferase (rxn01917_c0), EC 2.7.2.8
   ATP + N-Acetyl-L-glutamate <=> ADP + n-acetylglutamyl-phosphate  (cytosol)
   Genes: ANA_RS21865

13. N-acetyl-L-glutamate-5-semialdehyde:NADP+ 5-oxidoreductase (phosphrylating) (rxn02465_c0), EC 1.2.1.38
   NADPH + H+ + n-acetylglutamyl-phosphate => NADP + Phosphate + 2-Acetamido-5-oxopentanoate  (cytosol)
   Genes: ANA_RS11435

14. L-arginine carboxy-lyase (agmatine-forming) (rxn00405_c0), EC 4.1.1.19
   L-Arginine + H+ => CO2 + Agmatine  (cytosol)
   Genes: ANA_RS10940 or ANA_RS20115

15. Agmatine amidinohydrolase (rxn00858_c0), EC 3.5.3.11
   H2O + Agmatine => Urea + Putrescine  (cytosol)
   Genes: ANA_RS16385

16. trans-4-Hydroxy-L-proline:(acceptor) oxidoreductase (rxn02359_c0), EC 1.5.-.-
   FAD + trans-4-Hydroxy-L-proline <=> FADH2 + 3-Hydroxy-L-1-pyrroline-5-carboxylate  (cytosol)
   Genes: ANA_RS13820

17. 4-Aminobutyraldehyde:NAD+ oxidoreductase (rxn01459_c0), EC 1.2.1.3
   H2O + NADP + 4-Aminobutanal => NADPH + 2 H+ + GABA  (cytosol)
   Genes: ANA_RS00405 and ANA_RS08565

18. 4-aminobutanal:NAD+ 1-oxidoreductase (rxn01851_c0), EC 1.2.1.-, 1.2.1.19, 1.2.1.3
   H2O + NAD + 4-Aminobutanal => NADH + 2 H+ + GABA  (cytosol)
   Genes: ANA_RS00405 and ANA_RS08565

19. L-Arginine,NADPH:oxygen oxidoreductase (N-(omega)-hydroxyarginine-forming) (rxn00400_c0), EC 1.14.13.39
   NADPH + O2 + L-Arginine + H+ => H2O + NADP + N-(omega)-Hydroxyarginine  (cytosol)
   Genes: ANA_RS03440

Genes: ANA_RS02435, ANA_RS12100, ANA_RS13820, ANA_RS04950, ANA_RS10940, ANA_RS20115, ANA_RS21865, ANA_RS03105, ANA_RS16385, ANA_RS00405, ANA_RS08565, ANA_RS06285, ANA_RS14190, ANA_RS11435, ANA_RS14700, ANA_RS03440